Glyoxylate and dicarboxylate metabolism in unclassified Saccharopolyspora (metagenomic species pangenome msp_1818)
Subsystem of Gut microbiome atlas model msp_1818, a genome-scale metabolic model of unclassified Saccharopolyspora (metagenomic species pangenome msp_1818). It holds 18 reactions.
The model file names no subsystems; reactions are grouped by the subsystem or pathway that their identifiers have in BiGG, VMH, KEGG or MetaCyc, so a group may be only a fragment of its pathway.

1. hydrogen-peroxide:hydrogen-peroxide oxidoreductase (rxn00006), EC 1.11.1.6
   2 H2O2 → 2 H2O + O2  (cytosol)

2. Isocitrate glyoxylate-lyase (rxn00336), EC 4.1.3.1
   Isocitrate → Succinate + Glyoxalate  (cytosol)

3. Glyoxylate carboxy-lyase (dimerizing) (rxn00010), EC 4.1.1.47
   2 Glyoxalate + H+ → CO2 + Tartronate semialdehyde  (cytosol)

4. Hydroxypyruvate ketol-isomerase (rxn01015), EC 5.3.1.22
   Hydroxypyruvate ⇌ Tartronate semialdehyde  (cytosol)

5. (R)-Glycerate:NAD+ oxidoreductase (rxn01280), EC 1.1.1.60
   NADH + H+ + Tartronate semialdehyde → NAD + Glycerate  (cytosol)

6. (R)-Glycerate:NADP+ oxidoreductase (rxn01281), EC 1.1.1.60
   NADPH + H+ + Tartronate semialdehyde → NADP + Glycerate  (cytosol)

7. Glycolate:NADP+ oxidoreductase (rxn00324), EC 1.1.1.79, 1.1.1.26
   NADPH + Glyoxalate + H+ → NADP + Glycolate  (cytosol)

8. (S)-2-Hydroxy-acid:oxygen 2-oxidoreductase (rxn00333), EC 1.1.3.15
   O2 + Glycolate → H2O2 + Glyoxalate  (cytosol)

9. Glycolate:NAD+ oxidoreductase (rxn00512), EC 1.1.1.26, 1.1.1.29
   NADH + Glyoxalate + H+ → NAD + Glycolate  (cytosol)

10. 10-Formyltetrahydrofolate amidohydrolase (rxn00691), EC 3.5.1.10
   H2O + 10-Formyltetrahydrofolate → Formate + H+ + Tetrahydrofolate  (cytosol)

11. Formate:NAD+ oxidoreductase (rxn00371), EC 1.2.1.2
   NAD + Formate → NADH + CO2  (cytosol)

12. glycine synthase (rxn00908), EC 2.1.2.10
   NAD + Glycine + Tetrahydrofolate ⇌ NADH + CO2 + NH3 + 5-10-Methylenetetrahydrofolate  (cytosol)

13. glycolaldehyde:NAD+ oxidoreductase (rxn00979), EC 1.2.1.21
   H2O + NAD + Glycolaldehyde → NADH + 2 H+ + Glycolate  (cytosol)

14. (R)-3-Hydroxybutanoyl-CoA:NADP+ oxidoreductase (rxn01453), EC 1.1.1.36
   NADPH + H+ + Acetoacetyl-CoA → NADP + (R)-3-Hydroxybutanoyl-CoA  (cytosol)

15. (3R)-3-Hydroxybutanoyl-CoA hydro-lyase (rxn02168), EC 4.2.1.55
   (R)-3-Hydroxybutanoyl-CoA ⇌ H2O + Crotonyl-CoA  (cytosol)

16. D-Ribulose 1,5-bisphosphate carboxy-lyase (dimerizing) (rxn02251), EC 4.1.1.39
   O2 + D-Ribulose 1,5-bisphosphate → 2 H+ + 3-Phosphoglycerate + 2-Phosphoglycolate  (cytosol)

17. 2-Phosphoglycolate phosphohydrolase (rxn00980), EC 3.1.3.18
   H2O + 2-Phosphoglycolate → Phosphate + H+ + Glycolate  (cytosol)

18. L-Glutamate:ferredoxin oxidoreductase (transaminating) (rxn12822), EC 1.4.7.1
   2-Oxoglutarate + L-Glutamine + 2 H+ + 2 Reducedferredoxin → 2 L-Glutamate + 2 Oxidizedferredoxin  (cytosol)